Organism: Coniella lustricola. Proteins placed by automatic annotation (unreviewed entries).

Sub-pathway: L-tryptophan from chorismate
Step 4 of 5: indole-3-glycerol-phosphate synthase (EC 4.1.1.48); phosphoribosylanthranilate isomerase (EC 5.3.1.24); anthranilate synthase (EC 4.1.3.27). Genes: BD289DRAFT_358668 (A0A2T3AMS7)
  1-(2-carboxyphenylamino)-1-deoxy-D-ribulose 5-phosphate + H(+) = (1S,2R)-1-C-(indol-3-yl)glycerol 3-phosphate + CO2 + H2O [RHEA:23476]
  N-(5-phospho-beta-D-ribosyl)anthranilate = 1-(2-carboxyphenylamino)-1-deoxy-D-ribulose 5-phosphate [RHEA:21540]
  chorismate + L-glutamine = anthranilate + pyruvate + L-glutamate + H(+) [RHEA:21732]
Step 5 of 5: tryptophan synthase (EC 4.2.1.20). Genes: BD289DRAFT_443780 (A0A2T2ZWR9)
  (1S,2R)-1-C-(indol-3-yl)glycerol 3-phosphate + L-serine = D-glyceraldehyde 3-phosphate + L-tryptophan + H2O [RHEA:10532]

Not placed at a step:
Other members. Genes: BD289DRAFT_430735 (A0A2T3ABK9)

Pathway: L-tryptophan biosynthesis (amino-acid biosynthesis) in Coniella lustricola.
